Sphingolipid metabolism - Glossina fuscipes (tsetse fly)
KEGG pathway gfs00600
Organism: Glossina fuscipes (tsetse fly) (Eukaryotes > Animals > Insects > Diptera)
Derived from the reference map by orthology, which does not show that the pathway is active here.
Class: Metabolism > Lipid metabolism

Sphingosine biosynthesis (module M00099, complete in this genome):
1) Palmitoyl-CoA => 3-Dehydrosphinganine. Palmitoyl-CoA + L-Serine <=> 3-Dehydrosphinganine + CoA + CO2 (R01281, EC 2.3.1.50). Catalysed by serine palmitoyltransferase: lace (119633506), Spt-I (119636746).
2) 3-Dehydrosphinganine => Sphinganine. Sphinganine + NADP+ <=> 3-Dehydrosphinganine + NADPH + H+ (R02978, EC 1.1.1.102). Catalysed by 3-dehydrosphinganine reductase: Kdsr (119642781).
3) Sphinganine => Dihydroceramide. Acyl-CoA + Sphinganine <=> CoA + Dihydroceramide (R06517, EC 2.3.1.291). Catalysed by sphingoid base N-palmitoyltransferase: 119637069.
4) Dihydroceramide => N-Acylsphingosine. Dihydroceramide + 2 Ferrocytochrome b5 + Oxygen + 2 H+ <=> N-Acylsphingosine + 2 Ferricytochrome b5 + 2 H2O (R06519, EC 1.14.19.17). Catalysed by sphingolipid 4-desaturase/C4-monooxygenase: ifc (119633406).
5) N-Acylsphingosine => Sphingosine. N-Acylsphingosine + H2O <=> Fatty acid + Sphingosine (R01494, EC 3.5.1.23). Catalysed by alkaline ceramidase: bwa (119633424); neutral ceramidase: CDase (119634314).

Further reactions:
* Dihydroceramide => Sphinganine. Dihydroceramide + H2O <=> Fatty acid + Sphinganine (R06518, EC 3.5.1.23). Catalysed by neutral ceramidase: CDase.
* Sphinganine 1-phosphate => Sphinganine. Sphinganine 1-phosphate + H2O <=> Sphinganine + Orthophosphate (R06520, EC 3.1.3.4). Catalysed by phospholipid phosphatase: 119638631, 119638650, 119645091, 119645093, 119645094, 119645095, 119645096.
* Phytoceramide => Phytosphingosine. Phytoceramide + H2O <=> Fatty acid + Phytosphingosine (R06528, EC 3.5.1.23). Catalysed by neutral ceramidase: CDase.
* N-Acylsphingosine => Ceramide 1-phosphate. ATP + N-Acylsphingosine <=> ADP + Ceramide 1-phosphate (R01495, EC 2.7.1.138). Catalysed by ceramide kinase: 119644185, 119644186.
* Ceramide 1-phosphate => N-Acylsphingosine. Ceramide 1-phosphate + H2O <=> N-Acylsphingosine + Orthophosphate (R06522, EC 3.1.3.4). Catalysed by phospholipid phosphatase: 119638631, 119638650, 119645091, 119645093, 119645094, 119645095, 119645096.
* Sphingomyelin => N-Acylsphingosine. Sphingomyelin + H2O <=> N-Acylsphingosine + Choline phosphate (R02541, EC 3.1.4.12). Catalysed by sphingomyelin phosphodiesterase: 119642941; sphingomyelin phosphodiesterase 2: nSMase (119631518); sphingomyelin phosphodiesterase 4: 119641513.
* N-Acylsphingosine => Ceramide phosphoethanolamine. Phosphatidylethanolamine + N-Acylsphingosine <=> Ceramide phosphoethanolamine + 1,2-Diacyl-sn-glycerol (R13541, EC 2.7.8.48). Catalysed by ceramide phosphoethanolamine synthase / phosphatidylethanolamine phospholipase C: SMSr (119632378).
* Sphingosine => N-Acylsphingosine. Acyl-CoA + Sphingosine <=> CoA + N-Acylsphingosine (R01496, EC 2.3.1.291). Catalysed by sphingoid base N-palmitoyltransferase: 119637069.
* Sphingosine 1-phosphate => Sphingosine. Sphingosine 1-phosphate + H2O <=> Sphingosine + Orthophosphate (R06521, EC 3.1.3.4). Catalysed by phospholipid phosphatase: 119638631, 119638650, 119645091, 119645093, 119645094, 119645095, 119645096.

Modules complete in this genome:
* Sphingosine biosynthesis (M00099)
* Sphingosine degradation (M00100)
* Ceramide biosynthesis (M00094)
